A KEGG organism pathway
Organism: Thermaerobacter marianensis (Prokaryotes > Bacteria > Clostridia > Thermaerobacter)
Projected from a reference pathway through KEGG orthologs, so not all of it need apply to this organism.

## Reactions
  D-Glucose 1-phosphate => UDP-glucose. UTP + D-Glucose 1-phosphate <=> Diphosphate + UDP-glucose (R00289, EC 2.7.7.9). Catalysed by UTP--glucose-1-phosphate uridylyltransferase: Tmar_0675.
  D-Glucose 1-phosphate <=> D-Glucose 6-phosphate (R08639, EC 5.4.2.2). Catalysed by phosphomannomutase / phosphoglucomutase: Tmar_1881.
  D-Glucose => D-Glucose 6-phosphate. ATP + D-Glucose <=> ADP + D-Glucose 6-phosphate (R00299, EC 2.7.1.2). Catalysed by glucokinase: Tmar_0507.
  D-Glucose 6-phosphate <=> D-Fructose 6-phosphate (R00771, EC 5.3.1.9). Catalysed by glucose/mannose-6-phosphate isomerase: Tmar_0444.
  UDP-glucose + D-Glucose 6-phosphate => alpha,alpha'-Trehalose 6-phosphate. UDP-glucose + alpha-D-Glucose 6-phosphate <=> UDP + alpha,alpha'-Trehalose 6-phosphate (R02737, EC 2.4.1.15). Catalysed by trehalose 6-phosphate synthase/phosphatase: Tmar_0548.
  alpha,alpha'-Trehalose 6-phosphate => alpha,alpha-Trehalose. alpha,alpha'-Trehalose 6-phosphate + H2O <=> alpha,alpha-Trehalose + Orthophosphate (R02778, EC 3.1.3.12). Catalysed by trehalose 6-phosphate synthase/phosphatase: Tmar_0548.
  alpha,alpha-Trehalose => alpha,alpha'-Trehalose 6-phosphate. alpha,alpha-Trehalose + Protein N(pi)-phospho-L-histidine <=> alpha,alpha'-Trehalose 6-phosphate + Protein histidine (R02780, EC 2.7.1.201). Catalysed by sugar PTS system EIIA component: Tmar_1698.
  D-Glucose 1-phosphate + ADP-glucose => alpha-Maltose 1-phosphate. ADP-glucose + D-Glucose 1-phosphate <=> ADP + alpha-Maltose 1-phosphate (R11530, EC 2.4.1.342). Catalysed by alpha-maltose-1-phosphate synthase: Tmar_0413.
  Maltose => Maltose 6'-phosphate. Protein N(pi)-phospho-L-histidine + Maltose <=> Protein histidine + Maltose 6'-phosphate (R04111, EC 2.7.1.208). Catalysed by sugar PTS system EIIA component: Tmar_1698.

The pathway described above: Starch and sucrose metabolism - Thermaerobacter marianensis
KEGG pathway tmr00500
Class: Metabolism > Carbohydrate metabolism
